Protein export - Arcobacter ellisii
KEGG pathway aell03060
Organism: Arcobacter ellisii (Prokaryotes > Bacteria > Campylobacterota > Arcobacter)
Derived from the reference map by orthology, which does not show that the pathway is active here.
Class: Genetic Information Processing > Folding, sorting and degradation

The protein export is the active transport of proteins from the cytoplasm to the exterior of the cell, or to the periplasmic compartment in Gram-negative bacteria. The sec dependent pathway is the general protein export system that transports newly synthesized proteins into or across the cell membrane. The translocation channel is formed from a conserved trimeric membrane protein complex, called the Sec61/SecY complex. The twin-arginine translocation (Tat) pathway is another protein transport system that transports folded proteins in bacteria, archaea, and chloroplasts. Many Tat systems comprise three functionally different membrane proteins, TatA, TatB, and TatC, but TatA and TatE seem to have overlapping functions, with TatA having by far the more important role.

Genes:
  secY (AELL_0919): preprotein translocase SecYEG, SecY subunit [K03076]
  secE (AELL_2464): preprotein translocase SecYEG, SecE subunit [K03073]
  secG (AELL_2771): preprotein translocase SecYEG, SecG subunit [K03075]
  secD (AELL_0533): protein-export membrane protein SecD [K03072]
  secF (AELL_0534): protein-export membrane protein SecF [K03074]
  yajC (AELL_0532): preprotein translocase subunit YajC [K03210]
  oxaA (AELL_2007): membrane protein insertase, YidC/Oxa1 family [K03217]
  secA (AELL_1281): preprotein translocase, SecA subunit [K03070; EC 7.4.2.8]
  ffh (AELL_2388): signal recognition particle protein [K03106; EC 3.6.5.4]
  srpB (AELL_0007): bacterial signal recognition particle RNA (4.5S RNA) [K01983]
  ftsY (AELL_1036): cell division protein FtsY [K03110]
  AELL_1176: twin arginine translocation system, TatA/E family protein [K03116]
  AELL_2603: twin arginine translocation system, TatA/E family protein [K03116]
  tatB (AELL_1545): twin arginine translocation system, TatB protein [K03117]
  tatC (AELL_1546): twin arginine translocation system, TatC protein [K03118]
  lepB (AELL_0817): leader peptidase (signal peptidase I) [K03100; EC 3.4.21.89]
  lspA (AELL_0228): prolipoprotein signal peptidase II [K03101; EC 3.4.23.36]
